Thyroid hormone biosynthesis in Sinocyclocheilus rhinocerous

Class: Hormone biosynthesis. Proteins placed by automatic annotation (unreviewed entries).

Member: NAD(P)H oxidase (H2O2-forming) (EC 1.6.3.1). Genes: LOC107739096 (A0A673I607)
  NADH + O2 + H(+) = H2O2 + NAD(+) [RHEA:11264]
  NADPH + O2 + H(+) = H2O2 + NADP(+) [RHEA:11260]
